EMBL GEMs Gemmata obscuriglobus UQM 2246: Amino Acid Metabolism
Organism: Gemmata obscuriglobus UQM 2246
4 reactions and 5 genes.
The model file names no subsystems; reactions are grouped by the subsystem or pathway that their identifiers have in BiGG, VMH, KEGG or MetaCyc, so a group may be only a fragment of its pathway.

1. L-alanine dehydrogenase, EC 1.4.1.1
   L-Alanine + H2O + NAD+ => H+ + NADH + Ammonium + Pyruvate  (cytosol)
   Genes: WP_010036661.1

2. Phenylacetate-CoA ligase (hydroxyphenylacetate), EC 6.2.1.-
   ATP + CoA + 4-Hydroxyphenylacetate => AMP + Diphosphate + 4 Hydroxyphenylacetyl CoA C29H42N7O18P3S  (cytosol)
   Genes: WP_010042703.1

3. PUTA3, EC 1.2.1.88
   L-Glutamate 5-semialdehyde + H2O + NAD+ => L-Glutamate + 2 H+ + NADH  (cytosol)
   Genes: WP_010046869.1

4. Ornithine transacetylase, EC 2.3.1.35
   N2-Acetyl-L-ornithine + L-Glutamate <=> N-Acetyl-L-glutamate + Ornithine  (cytosol)
   Genes: WP_010041365.1 or WP_010048142.1

Genes: WP_010036661.1, WP_010041365.1, WP_010048142.1, WP_010042703.1, WP_010046869.1